# Cytoskeleton organisation > microfilament network > actin polymerisation > formin actin filament elongation factor activities > group-II formin

Organism: Secale cereale
Source: MapMan bin assignment (PLAZA 5.0)

Genes assigned to this bin (7):
- GWHGASIY000951
- GWHGASIY007485
- GWHGASIY010203
- GWHGASIY024765
- GWHGASIY033802
- GWHGASIY033806
- GWHGASIY043925

Identifier: 20.2.2.6.2
Parent bin: Cytoskeleton organisation > microfilament network > actin polymerisation > formin actin filament elongation factor activities
